A KEGG organism pathway
Organism: Fusobacterium necrophorum subsp. funduliforme (Prokaryotes > Bacteria > Fusobacteriota > Fusobacterium)
Projected from a reference pathway through KEGG orthologs, so not all of it need apply to this organism.

Reaction sequence 1:
1. GTP => 2,5-Diamino-6-(5-phospho-D-ribosylamino)pyrimidin-4(3H)-one. GTP + 4 H2O <=> Formate + 2,5-Diamino-6-(5-phospho-D-ribosylamino)pyrimidin-4(3H)-one + 2 Orthophosphate (R00425, EC 3.5.4.25). Catalysed by 3,4-dihydroxy 2-butanone 4-phosphate synthase / GTP cyclohydrolase II: BSQ88_08535.
2. 2,5-Diamino-6-(5-phospho-D-ribosylamino)pyrimidin-4(3H)-one => 5-Amino-6-(5'-phosphoribosylamino)uracil. 2,5-Diamino-6-(5-phospho-D-ribosylamino)pyrimidin-4(3H)-one + H2O <=> 5-Amino-6-(5'-phosphoribosylamino)uracil + Ammonia (R03459, EC 3.5.4.26). Catalysed by diaminohydroxyphosphoribosylaminopyrimidine deaminase / 5-amino-6-(5-phosphoribosylamino)uracil reductase: ribD (BSQ88_08545).
3. 5-Amino-6-(5'-phosphoribosylamino)uracil => 5-Amino-6-(5'-phospho-D-ribitylamino)uracil. 5-Amino-6-(5'-phospho-D-ribitylamino)uracil + NADP+ <=> 5-Amino-6-(5'-phosphoribosylamino)uracil + NADPH + H+ (R03458, EC 1.1.1.193). Catalysed by diaminohydroxyphosphoribosylaminopyrimidine deaminase / 5-amino-6-(5-phosphoribosylamino)uracil reductase: ribD.
4. 5-Amino-6-(5'-phospho-D-ribitylamino)uracil => 5-Amino-6-(1-D-ribitylamino)uracil. 5-Amino-6-(5'-phospho-D-ribitylamino)uracil + H2O <=> 5-Amino-6-(1-D-ribitylamino)uracil + Orthophosphate (R07280, EC 3.1.3.104). Catalysed by 5-amino-6-(5-phospho-D-ribitylamino)uracil phosphatase: BSQ88_05155.
5. New starting compound: D-Ribulose 5-phosphate => L-3,4-Dihydroxybutan-2-one 4-phosphate. D-Ribulose 5-phosphate <=> L-3,4-Dihydroxybutan-2-one 4-phosphate + Formate (R07281, EC 4.1.99.12). Catalysed by 3,4-dihydroxy 2-butanone 4-phosphate synthase / GTP cyclohydrolase II: BSQ88_08535.
6. 5-Amino-6-(1-D-ribitylamino)uracil + L-3,4-Dihydroxybutan-2-one 4-phosphate => 6,7-Dimethyl-8-(D-ribityl)lumazine. 5-Amino-6-(1-D-ribitylamino)uracil + L-3,4-Dihydroxybutan-2-one 4-phosphate <=> 6,7-Dimethyl-8-(D-ribityl)lumazine + 2 H2O + Orthophosphate (R04457, EC 2.5.1.78). Catalysed by 6,7-dimethyl-8-ribityllumazine synthase: BSQ88_08550.
7. 6,7-Dimethyl-8-(D-ribityl)lumazine => Riboflavin. 2 6,7-Dimethyl-8-(D-ribityl)lumazine <=> Riboflavin + 5-Amino-6-(1-D-ribitylamino)uracil (R00066, EC 2.5.1.9). Catalysed by riboflavin synthase: ribE (BSQ88_08540).
8. Riboflavin => FMN. ATP + Riboflavin <=> ADP + FMN (R00549, EC 2.7.1.26). Catalysed by riboflavin kinase / FMN adenylyltransferase: BSQ88_05585.
9. FMN => FAD. ATP + FMN <=> Diphosphate + FAD (R00161, EC 2.7.7.2). Catalysed by riboflavin kinase / FMN adenylyltransferase: BSQ88_05585.

Further reactions:
Dimethylallyl diphosphate => Dimethylallyl phosphate. Dimethylallyl diphosphate + H2O <=> Dimethylallyl phosphate + Orthophosphate (R12896, EC 3.6.1.-). Catalysed by ADP-ribose diphosphatase: BSQ88_00180, BSQ88_03625.

This pathway is Riboflavin metabolism - Fusobacterium necrophorum subsp. funduliforme.
KEGG pathway fnf00740
Class: Metabolism > Metabolism of cofactors and vitamins

Modules complete in this genome:
Riboflavin biosynthesis, plants and bacteria, GTP => riboflavin/FMN/FAD (M00125)
